Thiamine diphosphate biosynthesis in Pseudoxanthomonas composti

Class: Cofactor biosynthesis. Proteins placed by automatic annotation (unreviewed entries).

Sub-pathway: thiamine diphosphate from thiamine phosphate
Step 1 of 1: thiamine-phosphate kinase (EC 2.7.4.16). Genes: thiL (EPA99_15900, A0A4Q1JTW4)
  thiamine phosphate + ATP = thiamine diphosphate + ADP [RHEA:15913]
